A KEGG organism pathway
Organism: Anguilla rostrata (American eel) (Eukaryotes > Animals > Fishes > other Teleostei)
The steps and any description are KEGG's general ones. This genome's genes are matched to them by orthology.

## Genes
* polr1a (135259599): DNA-directed RNA polymerase I subunit RPA1 [K02999; EC 2.7.7.6]
* polr1h (135262254): DNA-directed RNA polymerase I subunit RPA12 [K03000]
* polr1b (135244620): DNA-directed RNA polymerase I subunit RPA2 [K03002; EC 2.7.7.6]
* polr1f (135262176): DNA-directed RNA polymerase I subunit RPA43 [K03004]
* polr1e (135254389): DNA-directed RNA polymerase I subunit RPA49 [K03005]
* polr2a (135251411): DNA-directed RNA polymerase II subunit RPB1 [K03006; EC 2.7.7.6]
* polr2l (135255113): DNA-directed RNA polymerases I, II, and III subunit RPABC5 [K03007]
* polr2j (135263874): DNA-directed RNA polymerase II subunit RPB11 [K03008]
* polr2k (135261985): DNA-directed RNA polymerases I, II, and III subunit RPABC4 [K03009]
* polr2b (135259464): DNA-directed RNA polymerase II subunit RPB2 [K03010; EC 2.7.7.6]
* polr2c (135242046): DNA-directed RNA polymerase II subunit RPB3 [K03011]
* 135242602: DNA-directed RNA polymerase II subunit RPB3 [K03011]
* polr2d (135235689): DNA-directed RNA polymerase II subunit RPB4 [K03012]
* polr2ea (135251322): DNA-directed RNA polymerases I, II, and III subunit RPABC1 [K03013]
* polr2g (135251092): DNA-directed RNA polymerase II subunit RPB7 [K03015]
* polr2h (135256814): DNA-directed RNA polymerases I, II, and III subunit RPABC3 [K03016]
* polr2i (135236016): DNA-directed RNA polymerase II subunit RPB9 [K03017]
* polr3a (135242980): DNA-directed RNA polymerase III subunit RPC1 [K03018; EC 2.7.7.6]
* polr3k (135243631): DNA-directed RNA polymerase III subunit RPC11 [K03019]
* polr1d (135251166): DNA-directed RNA polymerases I and III subunit RPAC2 [K03020]
* polr3b (135246061): DNA-directed RNA polymerase III subunit RPC2 [K03021; EC 2.7.7.6]
* polr3h (135243099): DNA-directed RNA polymerase III subunit RPC8 [K03022]
* polr3c (135233159): DNA-directed RNA polymerase III subunit RPC3 [K03023]
* polr3g (135233201): DNA-directed RNA polymerase III subunit RPC7 [K03024]
* polr3glb (135264046): DNA-directed RNA polymerase III subunit RPC7 [K03024]
* polr3f (135245516): DNA-directed RNA polymerase III subunit RPC6 [K03025]
* zgc:171971 (135246586): DNA-directed RNA polymerase III subunit RPC4 [K03026]
* polr3d (135261318): DNA-directed RNA polymerase III subunit RPC4 [K03026]
* polr1c (135244748): DNA-directed RNA polymerases I and III subunit RPAC1 [K03027]
* polr3e (135248389): DNA-directed RNA polymerase III subunit RPC5 [K14721]
* crcp (135264231): DNA-directed RNA polymerase III subunit RPC9 [K25304]
* polr1g (135236288): DNA-directed RNA polymerase I subunit RPA34 [K25436]

This pathway is RNA polymerase - Anguilla rostrata (American eel).
KEGG pathway arot03020
Class: Genetic Information Processing > Transcription
